# Autophagy - animal - Gymnogyps californianus (California condor)
KEGG pathway gcl04140
Organism: Gymnogyps californianus (California condor) (Eukaryotes > Animals > Birds > Accipitriformes)
Genes are placed on KEGG's reference pathway by orthology. The organism may not use every step.
Class: Cellular Processes > Transport and catabolism

[Interactions and regulation (reference wiring, genes placed by orthology)]
- The complex of IGF1R + INS activates IRS1/IRS4/IRS2.
- The complex of IGF1R + INS indirectly activates HRAS group (HRAS, KRAS, NRAS, MRAS, RRAS2).
- IRS1/IRS4/IRS2 activates PIK3CA group (PIK3CA, PIK3CB, PIK3CD, PIK3R3, PIK3R2, PIK3R1, 127027915 [PIK3R1_2_3]).
- PIK3CA group activates Phosphatidylinositol-3,4,5-trisphosphate by phosphorylation.
- Phosphatidylinositol-3,4,5-trisphosphate activates PDPK1.
- PDPK1 activates AKT3/AKT1 by phosphorylation.
- AKT3/AKT1 inhibits the complex of TSC2 + TSC1 by phosphorylation.
- The complex of TSC2 + TSC1 inhibits RHEB.
- RHEB activates the complex of RPTOR + DEPTOR/127023449 [DEPTOR] + MTOR.
- The complex of RPTOR + DEPTOR/127023449 [DEPTOR] + MTOR activates IGBP1 and RPS6KB1.
- The complex of RPTOR + DEPTOR/127023449 [DEPTOR] + MTOR inhibits ULK1/ULK2 and ATG13 by phosphorylation.
- RPS6KB1 indirectly inhibits IRS1/IRS4/IRS2.
- IGBP1 activates PPP2CB/PPP2CA.
- PPP2CB/PPP2CA inhibits ULK1/ULK2 by dephosphorylation.
- ULK1/ULK2 activates ATG2B, RB1CC1, ATG13, BECN1, AMBRA1 and SMCR8 by phosphorylation.
- ULK1/ULK2 activates ATG14.
- ATG13 activates ATG9A, ATG14 and VMP1.
- ATG13 binds RB1CC1.
- RB1CC1 activates ATG16L1.
- VMP1 activates BECN1.
- BECN1 activates NRBF2 and PIK3C3.
- NRBF2 activates PIK3C3.
- PIK3C3 activates 1-Phosphatidyl-D-myo-inositol by phosphorylation.
- ATG14 activates NRBF2.
- ATG14 binds BECN1.
- ATG2B binds WIPI2/WIPI1/WDR45B.
- WIPI2/WIPI1/WDR45B activates ATG16L1.
- AMBRA1 activates BECN1 by phosphorylation.
- AMBRA1 activates TRAF6.
- TRAF6 activates ULK1/ULK2 by ubiquitination.
- HRAS group indirectly activates PDPK1.
- HRAS group activates RAF1.
- RAF1 activates MAP2K1/MAP2K2 by phosphorylation.
- MAP2K1/MAP2K2 activates MAPK1 by phosphorylation.
- MAPK1 activates the complex of TSC2 + TSC1 by phosphorylation.
- PTEN inhibits Phosphatidylinositol-3,4,5-trisphosphate by dephosphorylation.
- DEPTOR/127023449 [DEPTOR] inhibits MTOR.
- The complex of TBK1 + TANK activates SMCR8 by phosphorylation.
- The complex of C9orf72 + WDR41 + SMCR8 activates RAB8A/RAB39B.
- RAB8A/RAB39B binds GDP.
- RAB8A/RAB39B binds GTP.
- RAB8A/RAB39B activates SQSTM1.
- RAB1A activates C9orf72.
- C9orf72 binds ULK1/ULK2, ATG13 and RB1CC1.
- HIF1A indirectly activates DDIT4 and BNIP3.
- BNIP3 inhibits RHEB and the complex of BCL2 + BCL2L1.
- The complex of BCL2 + BCL2L1 inhibits BECN1.
- DDIT4 activates the complex of TSC2 + TSC1.
- PRKCD activates MAPK10/MAPK8/MAPK9.
- MAPK10/MAPK8/MAPK9 inhibits the complex of BCL2 + BCL2L1 by phosphorylation.
- The complex of 127019652 [RRAGA_B] + RRAGD/RRAGC activates the complex of RPTOR + DEPTOR/127023449 [DEPTOR] + MTOR.
- STK11 activates PRKAA2/PRKAA1 by phosphorylation.
- PRKAA2/PRKAA1 activates the complex of TSC2 + TSC1 by phosphorylation.
- PRKAA2/PRKAA1 inhibits RPTOR by phosphorylation.
- RPTOR binds MTOR.
- CAMKK2 activates PRKAA2/PRKAA1 by phosphorylation.
- MAP3K7 activates PRKAA2/PRKAA1 by phosphorylation.
- PRKACB inhibits PRKAA2/PRKAA1, ULK1/ULK2, ATG13 and GABARAPL2 group (GABARAPL2, GABARAPL1, MAP1LC3C, MAP1LC3B, MAP1LC3A, 127028737 [MAP1LC]) by phosphorylation.
- ITPR1 inhibits BECN1.
- STX17 activates ATG14.
- SUPT20H activates ATG9A.
- SH3GLB1 activates UVRAG and ATG9A.
- UVRAG indirectly inhibits ATG14.
- UVRAG activates RUBCN and BECN1.
- RUBCN indirectly inhibits PIK3C3.
- ERN2/ERN1 indirectly activates MAPK10/MAPK8/MAPK9.
- EIF2AK3 phosphorylates EIF2S1.
- EIF2AK4 phosphorylates EIF2S1.
- DAPK2 group (DAPK2, DAPK3, DAPK1, 127026893 [DAPK]) activates BECN1 by phosphorylation.
- HMGB1 activates BECN1.
- PIK3R4 activates PIK3C3.
- MTMR3/MTMR4 inhibits 1-Phosphatidyl-1D-myo-inositol 3-phosphate by dephosphorylation.
- 1-Phosphatidyl-1D-myo-inositol 3-phosphate activates WIPI2/WIPI1/WDR45B and ZFYVE1.
- ATG7 activates ATG12 and GABARAPL2 group.
- ATG12 binds ATG5.
- ATG10 activates ATG12.
- ATG16L1 binds the complex of ATG5 + ATG12.
- RAB33B activates ATG16L1.
- The complex of ATG12 + ATG5 + ATG16L1 activates ATG3.
- The complex of ATG12 + ATG5 + ATG16L1 indirectly activates GABARAPL2 group.
- ATG3 activates GABARAPL2 group.
- PRKCQ indirectly activates GABARAPL2 group.
- ATG4C group (ATG4C, ATG4A, ATG4B, ATG4D) activates GABARAPL2 group.
- CFLAR inhibits ATG3.
- Phosphatidylethanolamine binds GABARAPL2 group.
- GABARAPL2 group binds SQSTM1 group (SQSTM1, NBR1, OPTN, CALCOCO2, TAX1BP1, WDFY3).
- SQSTM1 group binds UBA52 group (UBA52, RPS27A, UBB, 127022943 [UBB_C]).
- STX17 binds SNAP29.
- YKT6 binds SNAP29.
- SNAP29 binds STX7.
- GABARAPL2 group binds EPG5, PLEKHM1, VPS11 group (VPS11, VPS16, VPS18, VPS33A, VPS39, VPS41), BIRC6 and GORASP1/GORASP2.
- EPG5 binds RAB7A/RAB7B.
- GORASP1/GORASP2 binds LAMP2/LAMP1.
- VPS11 group binds RAB7A/RAB7B.
- PLEKHM1 binds RAB7A/RAB7B.

[Genes]
- INS (127017343): insulin [K04526]
- IGF1R (127020876): insulin-like growth factor 1 receptor isoform X1 [K05087; EC 2.7.10.1]
- IRS1 (127020000): insulin receptor substrate 1 [K16172]
- IRS4 (127019516): LOW QUALITY PROTEIN: insulin receptor substrate 4 [K07187]
- IRS2 (127022371): LOW QUALITY PROTEIN: insulin receptor substrate 2 [K07187]
- PIK3CA (127020225): phosphatidylinositol 4,5-bisphosphate 3-kinase catalytic subunit alpha isoform [K00922; EC 2.7.1.153]
- PIK3CB (127020286): phosphatidylinositol 4,5-bisphosphate 3-kinase catalytic subunit beta isoform [K00922; EC 2.7.1.153]
- PIK3CD (127024702): phosphatidylinositol 4,5-bisphosphate 3-kinase catalytic subunit delta isoform [K00922; EC 2.7.1.153]
- PIK3R3 (127018859): phosphatidylinositol 3-kinase regulatory subunit gamma isoform X1 [K02649]
- PIK3R2 (127025626): phosphatidylinositol 3-kinase regulatory subunit beta [K02649]
- PIK3R1 (127027101): phosphatidylinositol 3-kinase regulatory subunit alpha isoform X1 [K02649]
- 127027915: phosphatidylinositol 3-kinase regulatory subunit alpha-like isoform X1 [K02649]
- PDPK1 (127022208): 3-phosphoinositide-dependent protein kinase 1 [K06276; EC 2.7.11.1]
- AKT3 (127014696): RAC-gamma serine/threonine-protein kinase [K04456; EC 2.7.11.1]
- AKT1 (127016681): RAC-alpha serine/threonine-protein kinase isoform X1 [K04456; EC 2.7.11.1]
- PTEN (127017604): phosphatidylinositol 3,4,5-trisphosphate 3-phosphatase and dual-specificity protein phosphatase PTEN [K01110; EC 3.1.3.16, 3.1.3.48, 3.1.3.67]
- HRAS (127016479): GTPase HRas [K02833]
- KRAS (127028489): GTPase KRas isoform X1 [K07827]
- NRAS (127026157): GTPase NRas [K07828]
- MRAS (127018403): ras-related protein M-Ras [K07831]
- RRAS2 (127016572): ras-related protein R-Ras2 [K07830]
- RAF1 (127021590): RAF proto-oncogene serine/threonine-protein kinase isoform X1 [K04366; EC 2.7.11.1]
- MAP2K1 (127020580): dual specificity mitogen-activated protein kinase kinase 1 [K04368; EC 2.7.12.2]
- MAP2K2 (127025478): dual specificity mitogen-activated protein kinase kinase 2 [K04369; EC 2.7.12.2]
- MAPK1 (127022713): mitogen-activated protein kinase 1 [K04371; EC 2.7.11.24]
- HIF1A (127016362): hypoxia-inducible factor 1-alpha isoform X1 [K08268]
- DDIT4 (127017699): DNA damage-inducible transcript 4 protein [K08270]
- TSC2 (127022241): LOW QUALITY PROTEIN: tuberin [K07207]
- TSC1 (127023806): hamartin isoform X1 [K07206]
- BNIP3 (127018015): BCL2/adenovirus E1B 19 kDa protein-interacting protein 3 isoform X1 [K15464]
- RHEB (127013415): GTP-binding protein Rheb isoform X1 [K07208]
- RPTOR (127023955): regulatory-associated protein of mTOR isoform X1 [K07204]
- DEPTOR (127012959): DEP domain-containing mTOR-interacting protein [K20402]
- 127023449: DEP domain-containing mTOR-interacting protein-like [K20402]
- MTOR (127024647): serine/threonine-protein kinase mTOR isoform X1 [K07203; EC 2.7.11.1]
- RPS6KB1 (127024265): ribosomal protein S6 kinase beta-1 isoform X1 [K04688; EC 2.7.11.1]
- IGBP1 (127019561): immunoglobulin-binding protein 1 isoform X1 [K17606]
- PPP2CB (127015565): serine/threonine-protein phosphatase 2A catalytic subunit beta isoform [K04382; EC 3.1.3.16]
- PPP2CA (127021867): serine/threonine-protein phosphatase 2A catalytic subunit alpha isoform [K04382; EC 3.1.3.16]
- ULK1 (127022710): LOW QUALITY PROTEIN: serine/threonine-protein kinase ULK1 [K21357; EC 2.7.11.1]
- ULK2 (127024352): serine/threonine-protein kinase ULK2 isoform X1 [K08269; EC 2.7.11.1]
- ATG13 (127016509): autophagy-related protein 13 isoform X1 [K08331]
- RB1CC1 (127013846): RB1-inducible coiled-coil protein 1 isoform X1 [K17589]
- ATG2B (127017433): autophagy-related protein 2 homolog B isoform X1 [K17906]
- WIPI2 (127022230): WD repeat domain phosphoinositide-interacting protein 2 isoform X1 [K17908]
- WIPI1 (127023970): WD repeat domain phosphoinositide-interacting protein 1 [K17908]
- WDR45B (127024019): WD repeat domain phosphoinositide-interacting protein 3 [K22991]
- ATG9A (127018454): autophagy-related protein 9A [K17907]
- SUPT20H (127029569): transcription factor SPT20 homolog isoform X1 [K21245]
- SMCR8 (127022666): guanine nucleotide exchange protein SMCR8 [K23611]
- WDR41 (127027603): WD repeat-containing protein 41 [K23610]
- C9orf72 (127027249): guanine nucleotide exchange factor C9orf72 homolog [K23609]
- RAB8A (127025448): ras-related protein Rab-8A [K07901]
- RAB39B (127019733): ras-related protein Rab-39B [K07925]
- SQSTM1 (127021934): sequestosome-1 isoform X1 [K14381]
- TBK1 (127025833): serine/threonine-protein kinase TBK1 [K05410; EC 2.7.11.10]
- TANK (127018182): TRAF family member-associated NF-kappa-B activator [K12650]
- RAB1A (127014107): ras-related protein Rab-1A isoform X1 [K07874]
- 127019652: ras-related GTP-binding protein A isoform X1 [K16185]
- RRAGD (127014769): ras-related GTP-binding protein D [K16186]
- RRAGC (127025152): ras-related GTP-binding protein C [K16186]
- STK11 (127025687): serine/threonine-protein kinase STK11 [K07298; EC 2.7.11.1]
- PRKAA2 (127019155): 5'-AMP-activated protein kinase catalytic subunit alpha-2 [K07198; EC 2.7.11.31]
- PRKAA1 (127027368): 5'-AMP-activated protein kinase catalytic subunit alpha-1 isoform X1 [K07198; EC 2.7.11.31]
- PRKACB (127019058): cAMP-dependent protein kinase catalytic subunit beta isoform X1 [K04345; EC 2.7.11.11]
- PRKCD (127021552): protein kinase C delta type [K06068; EC 2.7.11.13]
- MAPK10 (127015438): mitogen-activated protein kinase 10 isoform X1 [K04440; EC 2.7.11.24]
- MAPK8 (127017578): mitogen-activated protein kinase 8 isoform X1 [K04440; EC 2.7.11.24]
- MAPK9 (127022185): mitogen-activated protein kinase 9 isoform X1 [K04440; EC 2.7.11.24]
- BCL2 (127013629): apoptosis regulator Bcl-2 isoform X1 [K02161]
- BCL2L1 (127023497): bcl-2-like protein 1 [K04570]
- BECN1 (127026623): beclin-1 isoform X1 [K08334]
- NRBF2 (127017777): nuclear receptor-binding factor 2 isoform X1 [K21246]
- PIK3R4 (127013357): phosphoinositide 3-kinase regulatory subunit 4 [K08333; EC 2.7.11.1]
- PIK3C3 (127027462): phosphatidylinositol 3-kinase catalytic subunit type 3 [K00914; EC 2.7.1.137]
- ATG14 (127017265): beclin 1-associated autophagy-related key regulator [K17889]
- AMBRA1 (127016535): activating molecule in BECN1-regulated autophagy protein 1 isoform X1 [K17985]
- TRAF6 (127017259): TNF receptor-associated factor 6 isoform X1 [K03175; EC 2.3.2.27]
- VMP1 (127024404): vacuole membrane protein 1 isoform X1 [K21248]
- STX17 (127013182): syntaxin-17 [K08491]
- UVRAG (127020212): UV radiation resistance-associated gene protein [K21249]
- SH3GLB1 (127019411): endophilin-B1 isoform X1 [K11248]
- RUBCN (127019981): run domain Beclin-1-interacting and cysteine-rich domain-containing protein isoform X1 [K19330]
- CAMKK2 (127022737): calcium/calmodulin-dependent protein kinase kinase 2 [K07359; EC 2.7.11.17]
- MAP3K7 (127014135): mitogen-activated protein kinase kinase kinase 7 isoform X1 [K04427; EC 2.7.11.25]
- ERN2 (127022294): serine/threonine-protein kinase/endoribonuclease IRE2 [K08852; EC 2.7.11.1, 3.1.26.-]
- ERN1 (127024121): serine/threonine-protein kinase/endoribonuclease IRE1 isoform X1 [K08852; EC 2.7.11.1, 3.1.26.-]
- ITPR1 (127021758): inositol 1,4,5-trisphosphate receptor type 1 [K04958]
- DAPK2 (127020849): death-associated protein kinase 2 [K08803; EC 2.7.11.1]
- DAPK3 (127025582): death-associated protein kinase 3 [K08803; EC 2.7.11.1]
- 127026893: death-associated protein kinase 2-like [K08803; EC 2.7.11.1]
- DAPK1 (127027377): death-associated protein kinase 1 [K08803; EC 2.7.11.1]
- HMGB1 (127023453): high mobility group protein B1 [K10802]
- EIF2AK3 (127015534): eukaryotic translation initiation factor 2-alpha kinase 3 [K08860; EC 2.7.11.1]
- EIF2AK4 (127017339): eIF-2-alpha kinase GCN2 [K16196; EC 2.7.11.1]
- EIF2S1 (127016983): eukaryotic translation initiation factor 2 subunit 1 [K03237]
- MTMR3 (127023040): myotubularin-related protein 3 isoform X1 [K18082; EC 3.1.3.48, 3.1.3.64, 3.1.3.95]
- MTMR4 (127024385): LOW QUALITY PROTEIN: myotubularin-related protein 4 [K18082; EC 3.1.3.48, 3.1.3.64, 3.1.3.95]
- ZFYVE1 (127016752): zinc finger FYVE domain-containing protein 1 [K17603]
- ATG12 (127027508): ubiquitin-like protein ATG12 [K08336]
- ATG5 (127015101): autophagy protein 5 isoform X1 [K08339]
- ATG16L1 (127020382): autophagy-related protein 16-1 isoform X1 [K17890]
- ATG7 (127021515): ubiquitin-like modifier-activating enzyme ATG7 [K08337]
- ATG10 (127027547): ubiquitin-like-conjugating enzyme ATG10 [K17888]
- ATG3 (127029675): ubiquitin-like-conjugating enzyme ATG3 [K08343]
- CFLAR (127018712): CASP8 and FADD-like apoptosis regulator [K04724]
- RAB33B (127016196): ras-related protein Rab-33B [K07920]
- PRKCQ (127013745): protein kinase C theta type [K18052; EC 2.7.11.13]
- GABARAPL2 (127021037): gamma-aminobutyric acid receptor-associated protein-like 2 [K08341]
- GABARAPL1 (127024693): gamma-aminobutyric acid receptor-associated protein-like 1 [K08341]
- MAP1LC3C (127014749): microtubule-associated proteins 1A/1B light chain 3C [K10435]
- MAP1LC3B (127020957): microtubule-associated proteins 1A/1B light chain 3B [K10435]
- MAP1LC3A (127023385): microtubule-associated proteins 1A/1B light chain 3A [K10435]
- 127028737: microtubule-associated proteins 1A/1B light chain 3C-like [K10435]
- ATG4C (127019285): cysteine protease ATG4C [K08342; EC 3.4.22.-]
- ATG4A (127019743): cysteine protease ATG4A isoform X1 [K08342; EC 3.4.22.-]
- ATG4B (127020156): cysteine protease ATG4B isoform X1 [K08342; EC 3.4.22.-]
- ATG4D (127028710): LOW QUALITY PROTEIN: cysteine protease ATG4D [K08342; EC 3.4.22.-]
- NBR1 (127026425): next to BRCA1 gene 1 protein isoform X1 [K17987]
- OPTN (127029311): optineurin isoform X1 [K19946]
- CALCOCO2 (127026562): calcium-binding and coiled-coil domain-containing protein 2 [K21348]
- TAX1BP1 (127029886): tax1-binding protein 1 isoform X1 [K21347]
- WDFY3 (127015459): WD repeat and FYVE domain-containing protein 3 [K22262]
- UBA52 (127025486): ubiquitin-60S ribosomal protein L40 isoform X1 [K02927]
- RPS27A (127014388): ubiquitin-40S ribosomal protein S27a [K02977]
- 127022943: polyubiquitin-B [K08770]
- UBB (127024420): polyubiquitin-B [K08770]
- SNAP29 (127022792): synaptosomal-associated protein 29 isoform X1 [K08509]
- YKT6 (127028244): synaptobrevin homolog YKT6 isoform X1 [K08516]
- STX7 (127014322): syntaxin-7 [K08488]
- EPG5 (127027807): LOW QUALITY PROTEIN: ectopic P granules protein 5 homolog [K23883]
- PLEKHM1 (127026409): pleckstrin homology domain-containing family M member 1 [K23282]
- VPS11 (127025878): vacuolar protein sorting-associated protein 11 homolog isoform X1 [K20179]
- VPS16 (127015569): vacuolar protein sorting-associated protein 16 homolog isoform X1 [K20180]
- VPS18 (127017098): vacuolar protein sorting-associated protein 18 homolog [K20181]
- VPS33A (127022812): vacuolar protein sorting-associated protein 33A isoform X1 [K20182]
- VPS39 (127016549): vam6/Vps39-like protein isoform X1 [K20183]
- VPS41 (127013444): vacuolar protein sorting-associated protein 41 homolog [K20184]
- BIRC6 (127014865): LOW QUALITY PROTEIN: baculoviral IAP repeat-containing protein 6 [K10586; EC 2.3.2.23]
- GORASP1 (127012912): Golgi reassembly-stacking protein 1 [K26797]
- GORASP2 (127018485): Golgi reassembly-stacking protein 2 [K26797]
- RAB7A (127021612): ras-related protein Rab-7a [K07897; EC 3.6.5.2]
- RAB7B (127026172): ras-related protein Rab-7b [K07898]
- LAMP2 (127019499): lysosome-associated membrane glycoprotein 2 [K06528]
- LAMP1 (127029630): lysosome-associated membrane glycoprotein 1 [K06528]
- CTSD (127016632): cathepsin D [K01379; EC 3.4.23.5]
- 127025563: procathepsin L-like [K01365; EC 3.4.22.15]
- CTSL (127027173): procathepsin L [K01365; EC 3.4.22.15]
- CTSB (127014371): cathepsin B [K01363; EC 3.4.22.1]
